# Arginine biosynthesis - Dechloromonas aromatica
KEGG pathway dar00220
Organism: Dechloromonas aromatica (Prokaryotes > Bacteria > Betaproteobacteria > Dechloromonas)
Projected from a reference pathway through KEGG orthologs, so not all of it need apply to this organism.
Class: Metabolism > Amino acid metabolism

[Ornithine biosynthesis, glutamate => ornithine (module M00028, complete in this genome)]
Step 1: L-Glutamate => N-Acetyl-L-glutamate. Acetyl-CoA + L-Glutamate <=> CoA + N-Acetyl-L-glutamate (R00259, EC 2.3.1.1). Catalysed by glutamate N-acetyltransferase / amino-acid N-acetyltransferase: Daro_3487; amino-acid N-acetyltransferase: Daro_3584.
Step 2: N-Acetyl-L-glutamate => N-Acetyl-L-glutamate 5-phosphate. ATP + N-Acetyl-L-glutamate <=> ADP + N-Acetyl-L-glutamate 5-phosphate (R02649, EC 2.7.2.8). Catalysed by acetylglutamate kinase: Daro_0629.
Step 3: N-Acetyl-L-glutamate 5-phosphate => N-Acetyl-L-glutamate 5-semialdehyde. N-Acetyl-L-glutamate 5-semialdehyde + Orthophosphate + NADP+ <=> N-Acetyl-L-glutamate 5-phosphate + NADPH + H+ (R03443, EC 1.2.1.38). Catalysed by N-acetyl-gamma-glutamyl-phosphate reductase: Daro_1863.
Step 4: N-Acetyl-L-glutamate 5-semialdehyde => N-Acetylornithine. N-Acetylornithine + 2-Oxoglutarate <=> N-Acetyl-L-glutamate 5-semialdehyde + L-Glutamate (R02283, EC 2.6.1.11). Catalysed by acetylornithine/N-succinyldiaminopimelate aminotransferase: Daro_1679, Daro_3033.
Step 5: N-Acetylornithine <=> L-Ornithine. N-Acetylornithine + L-Glutamate <=> L-Ornithine + N-Acetyl-L-glutamate (R02282, EC 2.3.1.35). Catalysed by glutamate N-acetyltransferase / amino-acid N-acetyltransferase: Daro_3487.

[Arginine biosynthesis, ornithine => arginine (module M00844, complete in this genome)]
Step 1: Carbamoyl phosphate + L-Ornithine => L-Citrulline. Carbamoyl phosphate + L-Ornithine <=> Orthophosphate + L-Citrulline (R01398, EC 2.1.3.3). Catalysed by ornithine carbamoyltransferase: Daro_3032.
Step 2: L-Citrulline + L-Aspartate => N-(L-Arginino)succinate. ATP + L-Citrulline + L-Aspartate <=> AMP + Diphosphate + N-(L-Arginino)succinate (R01954, EC 6.3.4.5). Catalysed by argininosuccinate synthase: Daro_3031.
Step 3: N-(L-Arginino)succinate => L-Arginine + Fumarate. N-(L-Arginino)succinate <=> Fumarate + L-Arginine (R01086, EC 4.3.2.1). Catalysed by argininosuccinate lyase: Daro_3681.

[Ornithine-ammonia cycle (module M00978, partly present)]
Step 1: Ammonia => L-Glutamine. ATP + L-Glutamate + Ammonia <=> ADP + Orthophosphate + L-Glutamine (R00253, EC 6.3.1.2). Catalysed by glutamine synthetase: Daro_0077, Daro_3763.
Step 2: L-Glutamine => Carbamoyl phosphate. 2 ATP + L-Glutamine + HCO3- + H2O <=> 2 ADP + Orthophosphate + L-Glutamate + Carbamoyl phosphate (R00575, EC 6.3.5.5). Catalysed by carbamoyl-phosphate synthase large subunit: Daro_0939; carbamoyl-phosphate synthase small subunit: Daro_0938.
Step 3: Carbamoyl phosphate => L-Citrulline. Reaction R01398 (Daro_3032), as in step 1 of module M00844.
Step 4: L-Citrulline => N-(L-Arginino)succinate. Reaction R01954 (Daro_3031), as in step 2 of module M00844.
Step 5: N-(L-Arginino)succinate => L-Arginine. Reaction R01086 (Daro_3681), as in step 3 of module M00844.
Step 6: L-Arginine => CO2 + Ammonia. Reaction R13308. No gene is listed for this step.

[Further reactions]
L-Arginine => L-Ornithine + Urea. L-Arginine + H2O <=> L-Ornithine + Urea (R00551, EC 3.5.3.1). Catalysed by arginase: Daro_2468.
L-Glutamate <=> Ammonia. L-Glutamate + NAD+ + H2O <=> 2-Oxoglutarate + Ammonia + NADH + H+ (R00243, EC 1.4.1.3). Catalysed by glutamate dehydrogenase (NAD(P)+): Daro_2721.
L-Glutamate <=> Ammonia. L-Glutamate + NADP+ + H2O <=> 2-Oxoglutarate + Ammonia + NADPH + H+ (R00248, EC 1.4.1.3). Catalysed by glutamate dehydrogenase (NAD(P)+): Daro_2721.
L-Glutamine => Ammonia. L-Glutamine + H2O <=> L-Glutamate + Ammonia (R00256, EC 6.3.5.5). Catalysed by carbamoyl-phosphate synthase large subunit: Daro_0939; carbamoyl-phosphate synthase small subunit: Daro_0938.
Urea <=> Urea-1-carboxylate. ATP + Urea + HCO3- <=> ADP + Orthophosphate + Urea-1-carboxylate (R00774, EC 6.3.4.6). Catalysed by urea/guanidine carboxylase: Daro_0074.
Urea-1-carboxylate => CO2. Urea-1-carboxylate + H2O <=> 2 CO2 + 2 Ammonia (R00005, EC 3.5.1.54). Catalysed by allophanate hydrolase: Daro_0075.
Urea => Ammonia + HCO3-. Urea + 2 H2O <=> HCO3- + 2 Ammonia (R13420, EC 3.5.1.5). Catalysed by urease subunit alpha: Daro_1427; urease subunit beta: Daro_1428; urease subunit gamma: Daro_1429.
2-Oxoglutarate => L-Glutamate. L-Alanine + 2-Oxoglutarate <=> Pyruvate + L-Glutamate (R00258, EC 2.6.1.2). Catalysed by alanine-synthesizing transaminase: Daro_2387.

[Modules complete in this genome]
Ornithine biosynthesis, glutamate => ornithine (M00028)
Arginine biosynthesis, ornithine => arginine (M00844)
